AGORA2 Blautia wexlerae ERR1022296: Inositol phosphate metabolism
Organism: Blautia wexlerae ERR1022296
3 reactions and 1 gene.

1. Myo-Inositol 1-Phosphatase, EC 3.1.3.25
   Water + 1D-myo-inositol 1-phosphate(2-) → myo-inositol + hydrogenphosphate  (cytosol)
   Genes: ERR1022296.contigs.RAST.CDS.2237

2. Myo-Inositol 3-Phosphatase, EC 3.1.3.25
   Water + 1D-myo-inositol 3-phosphate(2-) → myo-inositol + hydrogenphosphate  (cytosol)
   Genes: ERR1022296.contigs.RAST.CDS.2237

3. Myo-Inositol 4-Phosphatase, EC 3.1.3.25
   Water + 1D-myo-inositol 4-phosphate(2-) → myo-inositol + hydrogenphosphate  (cytosol)
   Genes: ERR1022296.contigs.RAST.CDS.2237